Pathway: Caprolactam degradation - Amycolatopsis cynarae
KEGG pathway acyn00930
Organism: Amycolatopsis cynarae (Prokaryotes > Bacteria > Actinomycetota > Amycolatopsis)
The steps and any description are KEGG's general ones. This genome's genes are matched to them by orthology.
Only part of this genome's gene assignments is listed here.
Class: Metabolism > Xenobiotics biodegradation and metabolism

Reactions
- 5-Carboxy-2-pentenoyl-CoA => (3S)-3-Hydroxyadipyl-CoA. 5-Carboxy-2-pentenoyl-CoA + H2O <=> (3S)-3-Hydroxyadipyl-CoA (R06942, EC 4.2.1.17). Catalysed by 3-hydroxyacyl-CoA dehydrogenase / enoyl-CoA hydratase / 3-hydroxybutyryl-CoA epimerase: ORV05_03195.
- (3S)-3-Hydroxyadipyl-CoA => 3-Oxoadipyl-CoA. (3S)-3-Hydroxyadipyl-CoA + NAD+ <=> 3-Oxoadipyl-CoA + NADH + H+ (R06941, EC 1.1.1.35). Catalysed by 3-hydroxyacyl-CoA dehydrogenase / enoyl-CoA hydratase / 3-hydroxybutyryl-CoA epimerase: ORV05_03195.
